Organism: Brassica rapa FPsc
Source: Brapa_fpscCyc enzyme list, placed on PMN pathways by enzyme name (computationally predicted pathway/genome database)

Steps:
1. acetyl-CoA + 3-methyl-2-oxobutanoate + H2O => (2S)-2-isopropylmalate + coenzyme A + H+ (EC 2.3.3.13)
   enzyme: 2-isopropylmalate synthase, encoded by Brara.I04785, Brara.F01305, Brara.B02633, Brara.B03732, Brara.B02634, Brara.C04200, Brara.B02550
2. (2S)-2-isopropylmalate <=> 2-isopropylmaleate + H2O (EC 4.2.1.33)
   enzyme: (2S)-2-isopropylmalate hydro-lyase (2-isopropylmaleate-forming), encoded by Brara.D00718, Brara.H00523, Brara.C02184, Brara.E00336, Brara.E00337
3. 2-isopropylmaleate + H2O <=> (2R,3S)-3-isopropylmalate (EC 4.2.1.33)
   enzyme: 3-isopropylmalate dehydratase, encoded by Brara.D00718, Brara.H00523, Brara.C02184, Brara.E00336, Brara.E00337
4. (2R,3S)-3-isopropylmalate + NAD+ => (2S)-2-isopropyl-3-oxosuccinate + NADH + H+ (EC 1.1.1.85)
   enzyme: 3-isopropylmalate dehydrogenase, encoded by Brara.B02415, Brara.G03718, Brara.B00539, Brara.B02413, Brara.B02414, Brara.J00009
5. H+ + (2S)-2-isopropyl-3-oxosuccinate => 4-methyl-2-oxopentanoate + CO2 (spontaneous)
6. L-glutamate + 4-methyl-2-oxopentanoate <=> L-leucine + 2-oxoglutarate (EC 2.6.1.6, 2.6.1.42)
   enzyme: leucine transaminase, encoded by Brara.I05238, Brara.I00474, Brara.F00325, Brara.F00663, Brara.F00664, Brara.F02865, Brara.F01572, Brara.H02783, Brara.H00263, Brara.C03755, Brara.E02232, Brara.H00262, Brara.G02980, Brara.H02784, Brara.B01919, Brara.A03737, Brara.A02171

Genes (35): Brara.I04785, Brara.F01305, Brara.B02633, Brara.B03732, Brara.B02634, Brara.C04200, Brara.B02550, Brara.D00718, Brara.H00523, Brara.C02184, Brara.E00336, Brara.E00337, Brara.B02415, Brara.G03718, Brara.B00539, Brara.B02413, Brara.B02414, Brara.J00009, Brara.I05238, Brara.I00474, Brara.F00325, Brara.F00663, Brara.F00664, Brara.F02865, Brara.F01572, Brara.H02783, Brara.H00263, Brara.C03755, Brara.E02232, Brara.H00262, Brara.G02980, Brara.H02784, Brara.B01919, Brara.A03737, Brara.A02171

The pathway described above is: L-leucine biosynthesis

Identifier: LEUSYN-PWY
Pathway class: L-leucine Biosynthesis
Part of: superpathway of branched chain amino acid biosynthesis
Linked pathways: 3-methyl-2-oxobutanoate -> L-valine biosynthesis
Evidence in the reference record: experimental

Summary (from the reference record of this pathway):
All three branched-chain amino acids, leucine, isoleucine and valine, are essential amino acids, which human and animals must obtain from their diet. The biosynthesis pathways in plants are largely inferred from microbial pathways. Valine and leucine are both derived from pyruvate. Their biosynthesis shares the same initial steps. On the other hand, isoleucine is derived from threonine. However, the isoleucine biosynthesis pathway is almost parallel to valine biosynthesis, except for its first step which involves a threonine deaminase. These two pathways share four common enzymes, each enzyme has dual substrate specificity. Many steps in the branched-chain amino acid biosynthesis pathways are commercially significant targets for herbicides. They include threonine deaminase, acetolactate synthase, and ketol-acid reductoisomerase. This pathway occurs in plastids.
